A KEGG organism pathway
Organism: Panthera tigris altaica (Amur tiger) (Eukaryotes > Animals > Mammals > Carnivora)
Derived from the reference map by orthology, which does not show that the pathway is active here.

Interactions and regulation (reference wiring, genes placed by orthology)
  NRCAM binds NRCAM.
  NRCAM activates the complex of NRP2 + PLXNA1/PLXNA4/PLXNA2, ANK2/ANK3, EZR and KCNQ3.
  ANK2/ANK3 binds SPTBN4 group (SPTBN4, SPTBN5, SPTBN1, SPTAN1, SPTBN2).
  EZR binds ACTB/ACTG1.
  F11R binds F11R.
  F11R activates AFDN, RAPGEF6/RAPGEF2, the complex of PARD3 + PARD6B/PARD6A + PRKCI and TJP1/TJP2.
  RAPGEF6/RAPGEF2 activates RAP1A/RAP1B.
  AFDN activates RAP1A/RAP1B.
  NFASC binds NRCAM.
  CNTN1/CNTN2 binds NRCAM.
  GLDN binds NRCAM.
  DCC activates PTK2, NCK1, PAK1 and PLCG1/PLCG2.
  PTK2 activates FYN/SRC.
  FYN/SRC activates RHOA.
  PLCG1/PLCG2 activates D-myo-Inositol 1,4,5-trisphosphate.
  PAK1 activates CDC42 and RAC1.
  NCK1 activates CDC42 and RAC1.
  SRC activates the complex of UNC5A group (UNC5A, UNC5B, UNC5D, UNC5C) + DCC by phosphorylation.
  The complex of UNC5A group + DCC activates PTPN11/102954137 [PTPN11].
  PTK2 activates the complex of UNC5A group + DCC by phosphorylation.
  ITGA5/ITGB3 binds F11R.
  ITGAL/ITGB2 binds F11R.
  JAM2/JAM3 binds JAM2.
  JAM2 activates the complex of PARD3 + PARD6B/PARD6A + PRKCI and TJP1/TJP2.
  ITGA4/ITGB1 binds JAM2.
  JAM2/JAM3 binds JAM3.
  JAM3 activates the complex of PARD3 + PARD6B/PARD6A + PRKCI and TJP1/TJP2.
  CXADR binds JAM3.
  ITGAM/ITGB2 binds JAM3.
  L1CAM binds L1CAM.
  L1CAM activates KDR, FGFR1, the complex of NRP1 + PLXNA1/PLXNA4/PLXNA2, ANK2/ANK3, EZR and MAP2.
  MAP2 binds TUBA8 group (TUBA8, TUBA1C, TUBA4A, TUBAL3, TUBB6, TUBB, TUBB4A, TUBB4B, 102951399 [TUBA], 102953141 [TUBA], 102954023 [TUBA], 102955872 [TUBB], 102963137 [TUBB], 102963413 [TUBB], 102971239 [TUBB]).
  CNTN1/CNTN2 binds L1CAM.
  GLDN binds NFASC.
  NFASC activates ANK2/ANK3, EZR and SCN8A.
  SLIT1/SLIT2 binds ROBO1/102965988 [ROBO2].
  ROBO1/102965988 [ROBO2] activates SRGAP3/SRGAP1/SRGAP2 and ABL1.
  ROBO1/102965988 [ROBO2] inhibits AKT3/AKT2.
  ABL1 inhibits CTNNB1 by phosphorylation.
  CTNNB1 binds CDH2.
  SRGAP3/SRGAP1/SRGAP2 inhibits CDC42 and RHOA.
  AKT3/AKT2 inhibits GSK3B by phosphorylation.
  GSK3B inhibits CTNNB1 by phosphorylation.
  ROBO3 activates ROBO1/102965988 [ROBO2].
  ITGB2 binds JAM3.
  ITGA5/ITGB3 binds JAM3.
  IGSF5 binds IGSF5.
  IGSF5 activates MAGI1.
  JAML/JAM3 binds CXADR.
  CXADR activates TJP1, MPDZ, MAGI1 and RAPGEF6.
  MAGI1 activates RAP1A/RAP1B.
  RAPGEF6 activates RAP1A/RAP1B.
  CXADR binds CXADR.
  NRCAM binds NFASC.
  The complex of CNTNAP1 + CNTN1 binds NFASC.
  SLIT2 binds 102965988 [ROBO2].
  102965988 [ROBO2] inhibits NCK1.
  102965988 [ROBO2] activates SRGAP3/SRGAP1/SRGAP2.
  SRGAP3/SRGAP1/SRGAP2 inhibits the complex of MYH10 group (MYH10, MYH9, MYH11, MYH14) + MYL12B group (MYL12B, MYL9, MYL6B, MYL6, 102971525 [MYL12]).
  NCK1 activates the complex of WASL + PAK4 group (PAK4, PAK6, PAK1, PAK2, PAK3, PAK5).
  The complex of WASL + PAK4 group activates ACTB/ACTG1.
  NPHS1 activates NCK1.
  ESAM binds ESAM.
  ESAM activates MAGI1.
  CLMP binds CLMP.
  CLMP activates TJP1.
  JAML binds JAML.
  CXADR binds JAML.
  CNTN1 binds CNTN1.
  CNTN1 activates EPB41L1/EPB41L2/EPB41L3 and FYN.
  EPB41L1/EPB41L2/EPB41L3 binds SPTAN1/SPTBN2.
  NFASC binds CNTN1.
  L1CAM binds CNTN1.
  NRCAM binds CNTN1.
  PTPRZ1 binds CNTN1.
  CNTN2 binds CNTN2.
  CNTN2 activates EPB41L1/EPB41L2/EPB41L3, KCNA1 group (KCNA1, KCNA2, KCNA4, KCNA6) and LYN.
  CNTNAP1 activates CNTN1.
  SLIT2 binds the complex of ROBO1 + ROBO4.
  The complex of ROBO1 + ROBO4 activates UNC5A group, CDC42, PXN and GIT1.
  UNC5A group inhibits KDR.
  GIT1 inhibits ARF6.
  ARF6 activates RAC1.
  PXN inhibits ARF6.
  CDC42 activates BAIAP2.
  BAIAP2 indirectly activates ACTB/ACTG1.
  SLIT3 binds the complex of ROBO1 + ROBO4.
  ITGA4/ITGB1 binds JAML.
  PTPRD/PTPRF/PTPRS binds PTPRD/PTPRF/PTPRS.
  PTPRD/PTPRF/PTPRS activates PPFIA2 group (PPFIA2, PPFIA4, PPFIA3, PPFIA1), the complex of CASKIN1/CASKIN2 + CASK and TRIO.
  PPFIA2 group activates ERC1, RIMS1, GIT1 and GRIP1/GRIP2.
  TRIO activates RHOA and RAC1.
  LRFN5 binds PTPRD/PTPRF/PTPRS.
  LRRC4B binds PTPRD/PTPRF/PTPRS.
  LRRC4C binds PTPRF.
  NCAM1/NCAM2 binds CNTN2.
  L1CAM binds CNTN2.
  NRCAM binds CNTN2.
  APP binds CNTN2.
  PTPRZ1 binds CNTN2.
  NPHS1 binds NPHS1 and KIRREL3/KIRREL/KIRREL2.
  KIRREL3/KIRREL/KIRREL2 activates CD2AP, TJP1, NCK1/NCK2, the complex of PARD3 + PARD6B/PARD6A + PRKCI and CASK.
  NCK1/NCK2 indirectly activates WASL.
  WASL indirectly activates ARPC5L group (ARPC5L, ARPC5, ARPC4, ARPC3, ARPC1B, ARPC1A, ACTR3B, ACTR3, ACTR2, ARPC2).
  ARPC5L group activates ACTB/ACTG1.
  TJP1 indirectly activates MAGI1/MAGI2.
  MAGI1/MAGI2 activates ACTB/ACTG1.
  CD2AP indirectly activates NPHS2.
  NPHS2 activates TRPC6 and ACTB/ACTG1.
  NPHS1 activates CD2AP, TJP1, NCK1/NCK2 and the complex of PARD3 + PARD6B/PARD6A + PRKCI.
  KIRREL3/KIRREL/KIRREL2 binds NPHS1 and KIRREL3/KIRREL/KIRREL2.
  NTRK3 binds PTPRS.
  PTPRS activates CTNNB1 by dephosphorylation.
  CTNNB1 binds CDH1/102971532 [CDH1].
  SLITRK1 group (SLITRK1, SLITRK5, SLITRK6, SLITRK2) binds PTPRS.
  IL1RAPL1/107178952 [IL1RAPL] binds PTPRD.
  PTPRD activates MTSS1L/MTSS1.
  IL1RAP binds PTPRD.
  NLGN4X group (NLGN4X, NLGN1, NLGN3, 107179152 [NLGN]) binds PTPRD.
  MPZ binds MPZ.
  MPZ activates PMP2 and MBP.
  FGA/FGB/FGG binds ICAM1.
  ICAM1 indirectly activates PRKCA/PRKCB/PRKCG via Calcium cation.
  ICAM1 indirectly activates RHOA/RAC1.
  ICAM1 activates MSN/RDX/EZR and ACTN4/ACTN1.
  RHOA/RAC1 indirectly activates PTK2, BCAR1, PXN and MYLK2 group (MYLK2, MYLK3, MYLK4, MYLK).
  RHOA/RAC1 activates MSN/RDX/EZR and ACTN4/ACTN1.
  ACTN4/ACTN1 binds ACTB/ACTG1.
  MSN/RDX/EZR binds ACTB/ACTG1.
  PRKCA/PRKCB/PRKCG indirectly activates MAPK12 group (MAPK12, MAPK11, MAPK13, MAPK14), MAPK8/MAPK10/MAPK9 and MAPK3/MAPK1.
  ITGAM/ITGB2 binds ICAM1 and ICAM2.
  ICAM2 activates MSN/RDX/EZR and ACTN4/ACTN1.
  ITGAL/ITGB2 binds ICAM1, ICAM2 and ICAM3.
  ICAM3 activates MSN/RDX/EZR and ACTN4/ACTN1.
  SLITRK1/SLITRK3/SLITRK2 binds PTPRD.
  NECTIN3/NECTIN1/NECTIN4 binds NECTIN1.
  NECTIN1 activates AFDN.
  AFDN activates LMO7, SSX2IP, ACTN4/ACTN1, SORBS1, VCL and CDC42.
  SSX2IP activates ACTB/ACTG1.
  LMO7 activates ACTB/ACTG1.
  ACTN4/ACTN1 activates ACTB/ACTG1.
  CDC42 indirectly activates IQGAP1.
  RAP1A/RAP1B indirectly activates IQGAP1.
  SORBS1 activates ACTB/ACTG1.
  VCL activates ACTB/ACTG1.
  CD96 binds NECTIN1.
  NECTIN3/NECTIN2/107180059 [NECTIN2] binds NECTIN2/107180059 [NECTIN2].
  NECTIN2/107180059 [NECTIN2] activates AFDN.
  TIGIT binds NECTIN2/107180059 [NECTIN2].
  GD1b/D-Galactosyl-N-acetyl-D-galactosaminyl-(N-acetylneuraminyl)-D-galactosyl-D-glucosylceramide/N-Acetylneuraminyl-D-galactosyl-N-acetyl-D-galactosaminyl-(N-acetylneuraminyl)-D-galactosyl-D-glucosylceramide binds MAG.
  MAG activates TUBA8 group and DYNLL2/DYNLL1.
  CD209 binds ICAM2 and ICAM3.
  SLAMF1 binds SLAMF1.
  SLAMF1 activates SH2D1A, SH2D1B, PTPN6/PTPN11/102954137 [PTPN11], INPP5D and CSK.
  SH2D1A activates FYN/LCK.
  FYN/LCK activates INPP5D by phosphorylation.
  INPP5D indirectly activates DOK1/DOK2.
  DOK1/DOK2 indirectly activates RASA1.
  SH2D1B activates FYN.
  FYN activates PLCG1/PLCG2 by phosphorylation.
  PLCG1/PLCG2 indirectly activates Calcium cation.
  PLCG1/PLCG2 indirectly activates MAPK3/MAPK1.
  CD244 binds CD48.
  CD48 activates SH2D1A, SH2D1B, PTPN6/PTPN11/102954137 [PTPN11], INPP5D and CSK.
  CD226 binds NECTIN2/107180059 [NECTIN2].
  NECTIN3 group (NECTIN3, PVR, NECTIN1, NECTIN2, NECTIN4, 107180059 [NECTIN2]) binds NECTIN3.
  NECTIN3 activates AFDN.
  TIGIT binds NECTIN3.
  NECTIN1/NECTIN4 binds NECTIN4.
  NECTIN4 activates AFDN.
  CADM4 group (CADM4, CADM1, CADM2, CADM3, NECTIN1) binds CADM3.
  CADM3 activates CASK, MPP3/MPP6 and EPB41L1/EPB41L2/EPB41L3.
  MPP3/MPP6 indirectly activates ACTB/ACTG1.
  CASK indirectly activates ACTB/ACTG1.
  EPB41L1/EPB41L2/EPB41L3 indirectly activates ACTB/ACTG1.
  CADM1 group (CADM1, CADM2, NECTIN3, CADM3) binds CADM1.
  CADM1 activates CASK, MPP3/MPP6 and EPB41L1/EPB41L2/EPB41L3.
  CD2 binds CD48.
  LY9 binds LY9.
  LY9 activates SH2D1A, SH2D1B, PTPN6/PTPN11/102954137 [PTPN11], INPP5D and CSK.
  CD48 binds CD244.
  CD244 activates SH2D1A, SH2D1B, PTPN6/PTPN11/102954137 [PTPN11], INPP5D and CSK.
  CD84 binds CD84.
  CD84 activates SH2D1A, SH2D1B, PTPN6/PTPN11/102954137 [PTPN11], INPP5D and CSK.
  SLAMF6 binds SLAMF6.
  SLAMF6 activates SH2D1A, SH2D1B, PTPN6/PTPN11/102954137 [PTPN11], INPP5D and CSK.
  SLAMF7 binds SLAMF7.
  SLAMF7 activates SH2D1A, SH2D1B, PTPN6/PTPN11/102954137 [PTPN11], INPP5D and CSK.
  CRTAM binds CADM1.
  PVR/NECTIN2/107180059 [NECTIN2] binds CD226.
  CD226 activates the complex of ITGAL/ITGB2 + FYN and GRB2.
  GRB2 activates LCP2.
  GRB2 indirectly activates PIK3R3 group (PIK3R3, PIK3R1, PIK3R2, PIK3CD, PIK3CA, PIK3CB).
  PIK3R3 group indirectly activates AKT3/AKT2.
  AKT3/AKT2 inhibits FOXO1 by phosphorylation.
  LCP2 indirectly activates VAV3/VAV2/VAV1.
  VAV3/VAV2/VAV1 indirectly activates PLCG1/PLCG2.
  CD80 binds CD28.
  CD28 activates PIK3R3 group and GRB2.
  PIK3R3 group indirectly activates PDPK1.
  PDPK1 indirectly activates AKT3/AKT2.
  CD86 binds CD28.
  PVR group (NECTIN3, PVR, NECTIN2, 107180059 [NECTIN2]) binds TIGIT.
  TIGIT activates GRB2.
  GRB2 activates INPP5D.
  INPP5D indirectly inhibits MAP2K1/MAP2K2, PIK3R3 group and TRAF6.
  PVR/NECTIN1 binds CD96.
  CD96 activates GRB2.

Genes
  MYLK2 (102951994): myosin light chain kinase 2 [K00907; EC 2.7.11.18]
  MYLK3 (102962607): myosin light chain kinase 3 [K00907; EC 2.7.11.18]
  MYLK4 (102968305): myosin light chain kinase family member 4 [K00907; EC 2.7.11.18]
  MYLK (102972928): myosin light chain kinase [K00907; EC 2.7.11.18]
  PIK3CD (102953082): phosphatidylinositol-4,5-bisphosphate 3-kinase catalytic subunit delta [K00922; EC 2.7.1.153]
  PIK3CA (102965070): phosphatidylinositol-4,5-bisphosphate 3-kinase catalytic subunit alpha [K00922; EC 2.7.1.153]
  PIK3CB (102972487): phosphatidylinositol-4,5-bisphosphate 3-kinase catalytic subunit beta [K00922; EC 2.7.1.153]
  PLCG1 (102952137): phospholipase C gamma 1 [K01116; EC 3.1.4.11]
  CTNNB1 (102959570): catenin beta 1 [K02105]
  PIK3R3 (102949853): phosphoinositide-3-kinase regulatory subunit 3 [K02649]
  PIK3R1 (102952993): phosphoinositide-3-kinase regulatory subunit 1 [K02649]
  PIK3R2 (102967709): phosphoinositide-3-kinase regulatory subunit 2 [K02649]
  PRKCA (102968590): protein kinase C alpha [K02677; EC 2.7.11.13]
  GSK3B (102961382): glycogen synthase kinase 3 beta [K03083; EC 2.7.11.26]
  INPP5D (102971986): inositol polyphosphate-5-phosphatase D [K03084; EC 3.1.3.86]
  TRAF6 (102960157): TNF receptor associated factor 6 [K03175; EC 2.3.2.27]
  FGA (102965018): fibrinogen alpha chain [K03903]
  FGB (102963657): fibrinogen beta chain [K03904]
  FGG (102965309): fibrinogen gamma chain [K03905]
  PARD3 (102949054): par-3 family cell polarity regulator [K04237]
  RASA1 (102959932): Ras GTPase-activating protein 1 [K04352]
  RAP1A (102963243): RAP1A, member of RAS oncogene family [K04353]
  FGFR1 (102972346): fibroblast growth factor receptor 1 [K04362; EC 2.7.10.1]
  GRB2 (102970459): growth factor receptor bound protein 2 [K04364]
  MAP2K1 (102969757): mitogen-activated protein kinase kinase 1 [K04368; EC 2.7.12.2]
  MAP2K2 (102956808): mitogen-activated protein kinase kinase 2 [K04369; EC 2.7.12.2]
  MAPK3 (102960964): mitogen-activated protein kinase 3 [K04371; EC 2.7.11.24]
  MAPK1 (102964841): mitogen-activated protein kinase 1 [K04371; EC 2.7.11.24]
  RAC1 (102968561): ras-related C3 botulinum toxin substrate 1 (rho family, small GTP binding protein Rac1) [K04392]
  CDC42 (102973021): cell division cycle 42 [K04393]
  PAK1 (102963927): p21 (RAC1) activated kinase 1 [K04409; EC 2.7.11.1]
  PAK2 (102968498): p21 (RAC1) activated kinase 2 [K04410; EC 2.7.11.1]
  MAPK8 (102950880): mitogen-activated protein kinase 8 [K04440; EC 2.7.11.24]
  MAPK10 (102959159): mitogen-activated protein kinase 10 [K04440; EC 2.7.11.24]
  MAPK9 (102963096): mitogen-activated protein kinase 9 [K04440; EC 2.7.11.24]
  MAPK12 (102960306): mitogen-activated protein kinase 12 [K04441; EC 2.7.11.24]
  MAPK11 (102960590): mitogen-activated protein kinase 11 [K04441; EC 2.7.11.24]
  MAPK13 (102968191): mitogen-activated protein kinase 13 [K04441; EC 2.7.11.24]
  MAPK14 (102968482): mitogen-activated protein kinase 14 [K04441; EC 2.7.11.24]
  AKT3 (102952603): AKT serine/threonine kinase 3 [K04456; EC 2.7.11.1]
  AKT2 (102954757): AKT serine/threonine kinase 2 [K04456; EC 2.7.11.1]
  RHOA (102952555): ras homolog family member A [K04513]
  APP (102960478): amyloid beta precursor protein [K04520]
  IL1RAP (102949407): interleukin 1 receptor accessory protein [K04723]
  SCN8A (102970747): voltage-gated sodium channel type VIII alpha [K04840]
  KCNA1 (102966671): potassium voltage-gated channel Shaker-related subfamily A member 1 [K04874]
  KCNA2 (102969225): potassium voltage-gated channel Shaker-related subfamily A member 2 [K04875]
  KCNA4 (102969947): potassium voltage-gated channel Shaker-related subfamily A member 4 [K04877]
  KCNA6 (102957614): potassium voltage-gated channel subfamily A member 6 [K04879]
  KCNQ3 (102949439): potassium voltage-gated channel KQT-like subfamily member 3 [K04928]
  TRPC6 (102952877): transient receptor potential cation channel subfamily C member 6 [K04969]
  KDR (102955197): kinase insert domain receptor [K05098; EC 2.7.10.1]
  NTRK3 (102965762): neurotrophic receptor tyrosine kinase 3 [K05101; EC 2.7.10.1]
  IL1RAPL1 (102969172): interleukin 1 receptor accessory protein like 1 [K05170]
  107178952: X-linked interleukin-1 receptor accessory protein-like 2 [K05170]
  CD80 (102965184): CD80 molecule [K05412]
  CD86 (102954528): CD86 molecule [K05413]
  BAIAP2 (102959420): BAI1 associated protein 2 [K05627]
  MAGI2 (102960493): membrane-associated guanylate kinase, WW and PDZ domain-containing protein 2 [K05629]
  MAGI1 (102963813): membrane associated guanylate kinase, WW and PDZ domain containing 1 [K05631]
  CDH1 (102949516): cadherin 1 [K05689]
  102971532: cadherin-1-like [K05689]
  ACTB (102971401): actin beta [K05692]
  ACTG1 (102971629): actin gamma 1 [K05692]
  PTPRF (102955383): protein tyrosine phosphatase, receptor type F [K05695; EC 3.1.3.48]
  PTPN6 (102951517): protein tyrosine phosphatase, non-receptor type 6 [K05697; EC 3.1.3.48]
  ACTN4 (102963733): actinin alpha 4 [K05699]
  ACTN1 (102965456): actinin alpha 1 [K05699]
  VCL (102955770): vinculin [K05700]
  TJP1 (102971662): tight junction protein 1 [K05701]
  AFDN (102949607): afadin, adherens junction formation factor [K05702]
  FYN (102956260): FYN proto-oncogene, Src family tyrosine kinase [K05703; EC 2.7.10.2]
  SRC (102968822): SRC proto-oncogene, non-receptor tyrosine kinase [K05704; EC 2.7.10.2]
  ITGAL (102951540): integrin subunit alpha L [K05718]
  ITGB1 (102967350): integrin subunit beta 1 [K05719]
  PTK2 (102953254): protein tyrosine kinase 2 [K05725; EC 2.7.10.2]
  BCAR1 (102961947): BCAR1, Cas family scaffolding protein [K05726]
  CSK (102967408): c-src tyrosine kinase [K05728; EC 2.7.10.4]
  VAV3 (102955544): vav guanine nucleotide exchange factor 3 [K05730]
  VAV2 (102959251): vav guanine nucleotide exchange factor 2 [K05730]
  VAV1 (102967454): vav guanine nucleotide exchange factor 1 [K05730]
  PAK3 (102960506): p21 (RAC1) activated kinase 3 [K05733; EC 2.7.11.1]
  PAK4 (102950254): p21 (RAC1) activated kinase 4 [K05734; EC 2.7.11.1]
  PAK6 (102972937): p21 (RAC1) activated kinase 6 [K05735; EC 2.7.11.1]
  PAK5 (102959873): p21 (RAC1) activated kinase 5 [K05736; EC 2.7.11.1]
  GIT1 (102954340): GIT ArfGAP 1 [K05737]
  ARPC5L (102953170): actin related protein 2/3 complex subunit 5 like [K05754]
  ARPC5 (102968345): actin related protein 2/3 complex subunit 5 [K05754]
  ARPC4 (102956425): actin related protein 2/3 complex subunit 4 [K05755]
  ARPC3 (102951259): actin related protein 2/3 complex subunit 3 [K05756]
  ARPC1B (102963554): actin related protein 2/3 complex subunit 1B [K05757]
  ARPC1A (102963836): actin related protein 2/3 complex subunit 1A [K05757]
  ARPC2 (102952821): actin related protein 2/3 complex subunit 2 [K05758]
  PXN (102953161): paxillin [K05760]
  RDX (102956919): radixin [K05762]
  MSN (102965652): moesin [K05763]
  LYN (102957150): LYN proto-oncogene, Src family tyrosine kinase [K05854; EC 2.7.10.2]
  LCK (102967826): LCK proto-oncogene, Src family tyrosine kinase [K05856; EC 2.7.10.2]
  PLCG2 (102963653): phospholipase C gamma 2 [K05859; EC 3.1.4.11]
  PRKCI (102958797): protein kinase C iota [K06069; EC 2.7.11.13]
  NECTIN1 (102960195): poliovirus receptor-related protein 1 [K06081]
  LMO7 (102967358): LIM domain 7 [K06084]
  SSX2IP (102968749): SSX family member 2 interacting protein [K06085]
  SORBS1 (102950366): sorbin and SH3 domain containing protein 1 [K06086]
  F11R (102963424): F11 receptor [K06089]
  PARD6B (102950652): par-6 family cell polarity regulator beta [K06093]
  PARD6A (102966585): par-6 family cell polarity regulator alpha [K06093]
  MPDZ (102971289): multiple PDZ domain crumbs cell polarity complex component [K06095]
  TJP2 (102958432): tight junction protein 2 [K06098]
  CASK (102960533): calcium/calmodulin dependent serine protein kinase [K06103; EC 2.7.11.1]
  SPTAN1 (102966142): spectrin alpha, non-erythrocytic 1 [K06114]
  SPTBN4 (102962655): spectrin beta, non-erythrocytic 4 [K06115]
  SPTBN5 (102963475): spectrin beta, non-erythrocytic 5 [K06115]
  SPTBN1 (102965449): spectrin beta, non-erythrocytic 1 [K06115]
  PDPK1 (102960424): 3-phosphoinositide dependent protein kinase 1 [K06276; EC 2.7.11.1]
  CD2 (102952120): T-cell surface glycoprotein CD2 [K06449]
  ITGAM (102966486): integrin subunit alpha M [K06461]
  ITGB2 (102962262): integrin subunit beta 2 [K06464]
  CD28 (102954958): CD28 molecule [K06470]
  CD48 (102955655): CD48 antigen [K06479]
  ITGA4 (102966166): integrin subunit alpha 4 [K06483]
  ITGA5 (102959936): integrin subunit alpha 5 [K06484]
  ICAM3 (102953500): intercellular adhesion molecule 3 [K06486]
  ICAM1 (102969345): intercellular adhesion molecule 1 [K06490]
  NCAM1 (102958588): neural cell adhesion molecule 1 [K06491]
  NCAM2 (102968910): neural cell adhesion molecule 2 [K06491]
  ITGB3 (102963673): integrin subunit beta 3 [K06493]
  CD84 (102958297): CD84 antigen [K06511]
  CD96 (102968066): CD96 antigen [K06517]
  ICAM2 (102955255): intercellular adhesion molecule 2 [K06523]
  NECTIN2 (102969236): poliovirus receptor-related protein 2 [K06531]
  107180059: poliovirus receptor-related protein 2 [K06531]
  SLAMF1 (102955062): signaling lymphocytic activation molecule family member 1 [K06536]
  PVR (102949605): poliovirus receptor [K06539]
  L1CAM (102971443): L1 cell adhesion molecule [K06550]
  CD209 (102965531): CD209 molecule [K06563]
  CD226 (102967693): CD226 antigen [K06567]
  LY9 (102956508): lymphocyte antigen 9 [K06570]
  CD244 (102957146): natural killer cell receptor 2B4 [K06582]
  NECTIN3 (102962041): poliovirus receptor-related protein 3 [K06592]
  NECTIN4 (102964288): poliovirus receptor-related 4 [K06593]
  ABL1 (102949569): ABL proto-oncogene 1, non-receptor tyrosine kinase [K06619; EC 2.7.10.2]
  NRP1 (102948767): neuropilin 1 [K06724]
  SLAMF7 (102956228): SLAM family member 7 [K06733]
  JAM2 (102970954): junctional adhesion molecule 2 [K06735]
  CDH2 (102962886): cadherin 2 [K06736]
  ROBO1 (102964736): roundabout, axon guidance receptor 1 [K06753]
  102965988: roundabout, axon guidance receptor 2 [K06754]
  ROBO3 (102957434): roundabout, axon guidance receptor 3 [K06755]
  NRCAM (102953007): neuronal cell adhesion molecule [K06756]
  NFASC (102967904): neurofascin [K06757]
  CNTN1 (102957060): contactin 1 [K06759]
  CNTN2 (102956203): contactin 2 [K06760]
  DCC (102963748): deleted in colorectal carcinoma [K06765]
  MPZ (102958124): myelin protein zero [K06770]
  MAG (102962415): myelin associated glycoprotein [K06771]
  PTPRD (102960150): protein tyrosine phosphatase, receptor type D [K06777; EC 3.1.3.48]
  PTPRS (102950133): protein tyrosine phosphatase, receptor type S [K06778; EC 3.1.3.48]
  CADM3 (102951579): cell adhesion molecule 3 [K06780]
  CADM1 (102959773): cell adhesion molecule 1 [K06781]
  CADM2 (102963279): cell adhesion molecule 2 [K06782]
  CADM4 (102958472): cell adhesion molecule 4 [K06783]
  ROBO4 (102957725): roundabout, axon guidance receptor 4 [K06784]
  JAM3 (102952641): junctional adhesion molecule 3 [K06785]
  IGSF5 (102970161): immunoglobulin superfamily member 5 [K06786]
  ESAM (102956890): endothelial cell adhesion molecule [K06787]
  CXADR (102968756): coxsackievirus and adenovirus receptor [K06788]
  CLMP (102957423): adipocyte-specific adhesion molecule [K06789]
  NRP2 (102952563): neuropilin 2 [K06819]
  PLXNA1 (102950559): plexin A [K06820]
  PLXNA4 (102956623): plexin A [K06820]
  PLXNA2 (102964211): plexin A [K06820]
  SLIT1 (102952150): slit guidance ligand 1 [K06838]
  SLIT2 (102950042): slit guidance ligand 2 [K06839]
  SLIT3 (102956066): slit guidance ligand 3 [K06850]
  FOXO1 (102969147): forkhead box O1 [K07201]
  PTPN11 (102951653): protein tyrosine phosphatase, non-receptor type 11 [K07293; EC 3.1.3.48]
  102954137: tyrosine-protein phosphatase non-receptor type 11-like [K07293; EC 3.1.3.48]
  LCP2 (102948687): lymphocyte cytosolic protein 2 [K07361]
  NCK1 (102966572): NCK adaptor protein 1 [K07365]
  TUBA8 (102950928): tubulin alpha 8 [K07374]
  102951399: tubulin alpha-8 chain [K07374]
  102953141: tubulin alpha-1A chain [K07374]
  TUBA1C (102953725): tubulin alpha-1C chain [K07374]
  102954023: tubulin alpha-1A chain-like [K07374]
  TUBA4A (102962068): tubulin alpha 4a [K07374]
  TUBAL3 (102969257): tubulin alpha like 3 [K07374]
  TUBB6 (102949211): tubulin beta 6 class V [K07375]
  102955872: tubulin beta chain-like [K07375]
  102963137: tubulin beta-2B chain-like [K07375]
  TUBB (102963307): tubulin beta class I [K07375]
  102963413: tubulin beta-2B chain-like [K07375]
  TUBB4A (102969214): tubulin beta 4A class IVa [K07375]
  102971239: uncharacterized LOC102971239 [K07375]
  TUBB4B (102971736): tubulin beta 4B class IVb [K07375]
  NLGN4X (102958397): neuroligin 4, X-linked [K07378]
  NLGN1 (102965565): neuroligin-1 [K07378]
  NLGN3 (102965712): neuroligin 3 [K07378]
  107179152: neuroligin-1-like [K07378]
  CNTNAP1 (102961511): contactin associated protein 1 [K07379]
  UNC5A (102952447): netrin receptor unc-5 [K07521]
  UNC5B (102953186): netrin receptor unc-5 [K07521]
  UNC5D (102963537): netrin receptor unc-5 [K07521]
  UNC5C (102968512): netrin receptor unc-5 [K07521]
  LRRC4C (102961858): netrin-G1 ligand [K07523]
  SRGAP3 (102951816): SLIT-ROBO Rho GTPase activating protein 3 [K07526]
  SRGAP1 (102959097): SLIT-ROBO Rho GTPase activating protein 1 [K07526]
  SRGAP2 (102962310): SLIT-ROBO Rho GTPase activating protein 2 [K07526]
  RAP1B (102965011): RAP1B, member of RAS oncogene family [K07836]
  ARF6 (102959274): ADP ribosylation factor 6 [K07941]
  SH2D1B (102960871): SH2 domain-containing protein 1B [K07989]
  SH2D1A (102958965): SH2 domain-containing protein 1A [K07990]
  EZR (102949476): ezrin [K08007]
  RAPGEF2 (102950679): Rap guanine nucleotide exchange factor 2 [K08018]
  RAPGEF6 (102968394): Rap guanine nucleotide exchange factor 6 [K08020]
  PTPRZ1 (102971232): protein tyrosine phosphatase, receptor type Z1 [K08114; EC 3.1.3.48]
  TRIO (102972794): trio Rho guanine nucleotide exchange factor [K08810; EC 2.7.11.1]
  ANK2 (102952373): ankyrin-2 [K09255]
  ANK3 (102971563): ankyrin 3 [K09259]
  MYH10 (102955248): myosin heavy chain 10 [K10352]
  MYH9 (102964214): myosin heavy chain 9 [K10352]
  MYH11 (102969378): myosin heavy chain 11 [K10352]
  MYH14 (102972119): myosin heavy chain 14 [K10352]
  DYNLL2 (102951286): dynein light chain LC8-type 2 [K10418]
  DYNLL1 (102954979): dynein light chain LC8-type 1 [K10418]
  MAP2 (102964056): microtubule associated protein 2 [K10430]
  MYL6B (102963650): myosin light chain 6B [K12751]
  MYL6 (102964235): myosin light chain 6 [K12751]
  MYL9 (102964789): myosin light chain 9 [K12755]
  MYL12B (102971233): myosin regulatory light chain 12B [K12757]
  102971525: myosin regulatory light polypeptide 9 [K12757]
  CD2AP (102955036): CD2 associated protein [K13738]
  DOK1 (102969464): docking protein 1 [K14752]
  RIMS1 (102950023): regulating synaptic membrane exocytosis 1 [K15291]
  ERC1 (102959248): ELKS/RAB6-interacting/CAST family member 1 [K16072]
  TIGIT (102956366): T-cell immunoreceptor with Ig and ITIM domains [K16350]
  LRFN5 (102971639): leucine-rich repeat and fibronectin type-III domain-containing protein 5 [K16358]
  LRRC4B (102949830): netrin-G3 ligand [K16360]
  CRTAM (102954965): cytotoxic and regulatory T-cell molecule [K16361]
  GLDN (102954077): gliomedin [K16364]
  IQGAP1 (102957368): IQ motif containing GTPase activating protein 1 [K16848]
  SLAMF6 (102954593): SLAM family member 6 [K16852]
  ACTR2 (102971744): ARP2 actin related protein 2 homolog [K17260]
  MBP (102963012): myelin basic protein [K17269]
  NPHS2 (102948889): podocin [K18268]
  ACTR3B (102965409): ARP3 actin related protein 3 homolog B [K18584]
  ACTR3 (102965872): ARP3 actin related protein 3 homolog [K18584]
  PRKCB (102952814): protein kinase C beta [K19662; EC 2.7.11.13]
  PRKCG (102956490): protein kinase C gamma [K19663; EC 2.7.11.13]
  NCK2 (102953673): NCK adaptor protein 2 [K19862]
  MTSS1L (102956329): MTSS1L, I-BAR domain containing [K20128]
  MTSS1 (102972333): MTSS1, I-BAR domain containing [K20128]
  DOK2 (102969521): docking protein 2 [K20234]
  GRIP1 (102953588): glutamate receptor interacting protein 1 [K20251]
  GRIP2 (102968423): glutamate receptor interacting protein 2 [K20251]
  CASKIN1 (102957030): CASK interacting protein 1 [K21952]
  CASKIN2 (102962953): CASK interacting protein 2 [K21952]
  WASL (102972678): Wiskott-Aldrich syndrome like [K23612]
  SPTBN2 (102972511): spectrin beta, non-erythrocytic 2 [K23932]
  EPB41L1 (102950617): band 4.1-like protein 1/2/3 [K23961]
  EPB41L2 (102953377): band 4.1-like protein 1/2/3 [K23961]
  EPB41L3 (102967804): band 4.1-like protein 1/2/3 [K23961]
  MPP3 (102960388): MAGUK p55 subfamily member 3 [K24049]
  NPHS1 (102964217): nephrin [K24496]
  PMP2 (102956599): myelin P2 protein [K24977]
  SLITRK1 (102962911): SLIT and NTRK-like protein 1 [K25832]
  SLITRK2 (102966556): SLIT and NTRK-like protein 2 [K25833]
  SLITRK3 (102964445): SLIT and NTRK-like protein 3 [K25834]
  SLITRK5 (102963463): SLIT and NTRK-like protein 5 [K25836]
  SLITRK6 (102952052): SLIT and NTRK-like protein 6 [K25837]
  KIRREL3 (102953792): Kirrel/Neph family protein [K25874]
  KIRREL (102955325): Kirrel/Neph family protein [K25874]
  KIRREL2 (102963732): Kirrel/Neph family protein [K25874]
  PPFIA2 (102949328): PTPRF interacting protein alpha 2 [K26226]
  PPFIA4 (102954467): PTPRF interacting protein alpha 4 [K26226]
  PPFIA3 (102965145): PTPRF interacting protein alpha 3 [K26226]
  PPFIA1 (102965450): PTPRF interacting protein alpha 1 [K26226]
  JAML (102970409): junctional adhesion molecule-like [K28137]
  MPP6 (102961422): MAGUK p55 subfamily member 6 [K28619]

This pathway is IgSF CAM signaling - Panthera tigris altaica (Amur tiger).
KEGG pathway ptg04517
